IRS-related events triggered by IGF1R

Organism: Dictyostelium discoideum
Source: Reactome R-DDI-2428928

Inferred computationally, by protein orthology, from the curated human pathway; names of forms and residue numbers follow that pathway's proteins.

Part of: IGF1R signaling cascade
Contains the pathways:
- IRS-mediated signalling

References, PMID: 22649417, 17598937, 20098959, 21042815, 18927274, 20975071

Genes (sub-pathways included) (5): DDB_G0273293, Pde4, pde3, pdkA, pkbA